L-threonine biosynthesis in Mangrovibacter plantisponsor

Class: Amino-acid biosynthesis. Proteins placed by automatic annotation (unreviewed entries).

Sub-pathway: L-threonine from L-aspartate
Step 1 of 5: aspartate kinase (EC 2.7.2.4). Genes: DES37_10917 (A0A317PY46)
  L-aspartate + ATP = 4-phospho-L-aspartate + ADP [RHEA:23776]
Step 1 of 5: aspartate kinase (EC 2.7.2.4); homoserine dehydrogenase (EC 1.1.1.3). Genes: DES37_11317 (A0A317PV77), DES37_106174 (A0A317Q0Z8)
  L-aspartate + ATP = 4-phospho-L-aspartate + ADP [RHEA:23776]
  L-homoserine + NAD(+) = L-aspartate 4-semialdehyde + NADH + H(+) [RHEA:15757]
  L-homoserine + NADP(+) = L-aspartate 4-semialdehyde + NADPH + H(+) [RHEA:15761]
Step 2 of 5: aspartate-semialdehyde dehydrogenase (EC 1.2.1.11). Genes: asd (DES37_12075, A0A317PP75)
  L-aspartate 4-semialdehyde + phosphate + NADP(+) = 4-phospho-L-aspartate + NADPH + H(+) [RHEA:24284]
Step 4 of 5: homoserine kinase (EC 2.7.1.39). Genes: thrB (DES37_106173, A0A317Q252)
  L-homoserine + ATP = O-phospho-L-homoserine + ADP + H(+) [RHEA:13985]
Step 5 of 5: threonine synthase (EC 4.2.3.1). Genes: DES37_106172 (A0A317Q1R0)
  O-phospho-L-homoserine + H2O = L-threonine + phosphate [RHEA:10840]
